Adenosylcobalamin biosynthesis in Chrysochromulina tobinii

Class: Cofactor biosynthesis. Proteins placed by automatic annotation (unreviewed entries).

Sub-pathway: adenosylcobalamin from cob(II)yrinate a,c-diamide
Step 7 of 7: adenosylcobinamide-GDP ribazoletransferase (EC 2.7.8.26). Genes: Ctob_009778 (A0A0M0JQR0)
  alpha-ribazole + adenosylcob(III)inamide-GDP = adenosylcob(III)alamin + GMP + H(+) [RHEA:16049]
  alpha-ribazole 5'-phosphate + adenosylcob(III)inamide-GDP = adenosylcob(III)alamin 5'-phosphate + GMP + H(+) [RHEA:23560]
